Transport, Outer Membrane in Variovorax soli NBRC 106424
Subsystem of EMBL GEMs Variovorax soli NBRC 106424, a genome-scale metabolic model of Variovorax soli NBRC 106424. It holds 24 reactions and 7 genes.
The model file names no subsystems; reactions are grouped by the subsystem or pathway that their identifiers have in BiGG, VMH, KEGG or MetaCyc, so a group may be only a fragment of its pathway.

- 2-Dehydro-D-gluconate [extracellular space] <-> 2-Dehydro-D-gluconate [periplasm]. Ketogluconate transport via diffusion  extracellular to periplasm, no gene assigned.
- 3,4-Dihydroxybenzoate [extracellular space] <-> 3,4-Dihydroxybenzoate [periplasm]. 3,4DHBZt2, encoded by WP_068644525.1.
- 3,4-Dihydroxy-trans-cinnamate [extracellular space] <-> 3,4-Dihydroxy-trans-cinnamate [periplasm]. DHCINM transport via diffusion  extracellular to periplasm, no gene assigned.
- 3-Oxoadipate [extracellular space] <-> 3-Oxoadipate [periplasm]. 3OXOADPt LPAREN ex RPAREN, no gene assigned.
- 4-Hydroxybenzoate [extracellular space] <-> 4-Hydroxybenzoate [periplasm]. 4-Hydroxybenzoate transport (extracellular), encoded by WP_084242068.1.
- Arsenate [extracellular space] <-> Arsenate [periplasm]. Arsenate transporter (extracellular to periplasm), encoded by WP_084242068.1.
- Benzaldehyde [periplasm] <-> Benzaldehyde [extracellular space]. Benzaldehyde transport via diffusion (Extra-organism to periplasm), encoded by WP_084242068.1.
- Benzoate [extracellular space] <-> Benzoate [periplasm]. Benzoate transport via diffusion (extracellular to periplasm), encoded by WP_084242068.1.
- Choline sulfate [extracellular space] <-> Choline sulfate [periplasm]. CHOLS LPAREN ex RPAREN, encoded by WP_068640860.1.
- Coniferol [extracellular space] <-> Coniferol [periplasm]. Conyferyl alcohol transport via diffusion  extracellular to periplasm, no gene assigned.
- Chromate [extracellular space] <-> Chromate [periplasm]. Cromate transport via diffusion (extracellular to periplasm), encoded by WP_084242068.1.
- Fe-enterobactin [extracellular space] + H+ [periplasm] -> H+ [cytosol] + Fe-enterobactin [periplasm]. Fe-enterobactin transport via ton system (extracellular), no gene assigned.
- Guanine [extracellular space] <-> Guanine [periplasm]. Guanine transport via diffusion (extracellular to periplasm), encoded by WP_084242068.1.
- 4-Hydroxyphenylacetate [extracellular space] <-> 4-Hydroxyphenylacetate [periplasm]. 4-hydroxyphenylacetate transport via diffusion (extracellular to periplasm), encoded by WP_068640406.1.
- Isobutyrate [extracellular space] <-> Isobutyrate [periplasm]. Isobutyrate transport via diffusion (extracellular to periplasm), encoded by WP_084242068.1.
- KDO(2)-lipid IV(A) [periplasm] -> KDO(2)-lipid IV(A) [extracellular space]. KDO(2)-lipid IV A transport via vector (periplasm to extracellular), no gene assigned.
- Oxalate [extracellular space] <-> Oxalate [periplasm]. Oxalate:Formate antiporter (extracellular to periplasm), encoded by WP_084242068.1.
- H+ [periplasm] + Salmochelin-S4-Fe-III [extracellular space] -> H+ [cytosol] + Salmochelin-S4-Fe-III [periplasm]. Salmochelin S4 Fe III transport via ton system extracellular, no gene assigned.
- Trans 4 Hydroxycinnamate [extracellular space] <-> Trans 4 Hydroxycinnamate [periplasm]. T4HCINNM transport via diffusion  extracellular to periplasm, no gene assigned.
- Toluene [extracellular space] <-> Toluene [periplasm]. Toluene  outer membrane porin transport, encoded by WP_084242068.1.
- Novobiocin [extracellular space] <-> Novobiocin [periplasm]. Novobiocin transport via diffusion (extracellular to periplasm), spontaneous (no gene).
- H+ [periplasm] + Novobiocin [periplasm] -> H+ [cytosol] + Novobiocin [extracellular space]. Novobiocin transport via TolC system, encoded by WP_068640529.1 and WP_068640530.1 and WP_068645049.1.
- Rifampin [extracellular space] <-> Rifampin [periplasm]. Rifampin transport via diffusion (extracellular to periplasm), spontaneous (no gene).
- H+ [periplasm] + Rifampin [periplasm] -> H+ [cytosol] + Rifampin [extracellular space]. Rifampin transport via TolC system, encoded by WP_068640529.1 and WP_068640530.1 and WP_068645049.1.

Genes: WP_068644525.1, WP_084242068.1, WP_068640860.1, WP_068640406.1, WP_068640529.1, WP_068640530.1, WP_068645049.1